EMBL GEMs Pseudoclavibacter helvolus G8: Transport, Inner Membrane
Organism: Pseudoclavibacter helvolus G8
106 reactions and 68 genes.
The model file names no subsystems; reactions are grouped by the subsystem or pathway that their identifiers have in BiGG, VMH, KEGG or MetaCyc, so a group may be only a fragment of its pathway.

reaction | equation | compartment | EC | gene rule | PMID
2AGPE120tipp: 2-Acyl-sn-glycero-3-phosphoethanolamine (n-C12:0) transporter via facilitated diffusion (periplasm) | 2-Acyl-sn-glycero-3-phosphoethanolamine (n-C12:0) [periplasm] → 2-Acyl-sn-glycero-3-phosphoethanolamine (n-C12:0) [cytosol] | several | - | - | -
2AGPE140tipp: 2-Acyl-sn-glycero-3-phosphoethanolamine (n-C14:0) transporter via facilitated diffusion (periplasm) | 2-Acyl-sn-glycero-3-phosphoethanolamine (n-C14:0) [periplasm] → 2-Acyl-sn-glycero-3-phosphoethanolamine (n-C14:0) [cytosol] | several | - | - | -
2AGPE141tipp: 2-Acyl-sn-glycero-3-phosphoethanolamine (n-C14:1) transporter via facilitated diffusion (periplasm) | 2-Acyl-sn-glycero-3-phosphoethanolamine (n-C14:1) [periplasm] → 2-Acyl-sn-glycero-3-phosphoethanolamine (n-C14:1) [cytosol] | several | - | - | -
2AGPE160tipp: 2-Acyl-sn-glycero-3-phosphoethanolamine (n-C16:0) transporter via facilitated diffusion (periplasm) | 2-Acyl-sn-glycero-3-phosphoethanolamine (n-C16:0) [periplasm] → 2-Acyl-sn-glycero-3-phosphoethanolamine (n-C16:0) [cytosol] | several | - | - | -
2AGPE161tipp: 2-Acyl-sn-glycero-3-phosphoethanolamine (n-C16:1) transporter via facilitated diffusion (periplasm) | 2-Acyl-sn-glycero-3-phosphoethanolamine (n-C16:1) [periplasm] → 2-Acyl-sn-glycero-3-phosphoethanolamine (n-C16:1) [cytosol] | several | - | - | -
2AGPE180tipp: 2-Acyl-sn-glycero-3-phosphoethanolamine (n-C18:0) transporter via facilitated diffusion (periplasm) | 2-Acyl-sn-glycero-3-phosphoethanolamine (n-C18:0) [periplasm] → 2-Acyl-sn-glycero-3-phosphoethanolamine (n-C18:0) [cytosol] | several | - | - | -
2AGPE181tipp: 2-Acyl-sn-glycero-3-phosphoethanolamine (n-C18:1) transporter via facilitated diffusion (periplasm) | 2-Acyl-sn-glycero-3-phosphoethanolamine (n-C18:1) [periplasm] → 2-Acyl-sn-glycero-3-phosphoethanolamine (n-C18:1) [cytosol] | several | - | - | -
2AGPG120tipp: 2-Acyl-sn-glycero-3-phosphoglycerol (n-C12:0) transporter via facilitated diffusion (periplasm) | 2-Acyl-sn-glycero-3-phosphoglycerol (n-C12:0) [periplasm] → 2-Acyl-sn-glycero-3-phosphoglycerol (n-C12:0) [cytosol] | several | - | - | -
2AGPG140tipp: 2-Acyl-sn-glycero-3-phosphoglycerol (n-C14:0) transporter via facilitated diffusion (periplasm) | 2-Acyl-sn-glycero-3-phosphoglycerol (n-C14:0) [periplasm] → 2-Acyl-sn-glycero-3-phosphoglycerol (n-C14:0) [cytosol] | several | - | - | -
2AGPG141tipp: 2-Acyl-sn-glycero-3-phosphoglycerol (n-C14:1) transporter via facilitated diffusion (periplasm) | 2-Acyl-sn-glycero-3-phosphoglycerol (n-C14:1) [periplasm] → 2-Acyl-sn-glycero-3-phosphoglycerol (n-C14:1) [cytosol] | several | - | - | -
2AGPG160tipp: 2-Acyl-sn-glycero-3-phosphoglycerol (n-C16:0) transporter via facilitated diffusion (periplasm) | 2-Acyl-sn-glycero-3-phosphoglycerol (n-C16:0) [periplasm] → 2-Acyl-sn-glycero-3-phosphoglycerol (n-C16:0) [cytosol] | several | - | - | -
2AGPG161tipp: 2-Acyl-sn-glycero-3-phosphoglycerol (n-C16:1) transporter via facilitated diffusion (periplasm) | 2-Acyl-sn-glycero-3-phosphoglycerol (n-C16:1) [periplasm] → 2-Acyl-sn-glycero-3-phosphoglycerol (n-C16:1) [cytosol] | several | - | - | -
2AGPG180tipp: 2-Acyl-sn-glycero-3-phosphoglycerol (n-C18:0) transporter via facilitated diffusion (periplasm) | 2-Acyl-sn-glycero-3-phosphoglycerol (n-C18:0) [periplasm] → 2-Acyl-sn-glycero-3-phosphoglycerol (n-C18:0) [cytosol] | several | - | - | -
2AGPG181tipp: 2-Acyl-sn-glycero-3-phosphoglycerol (n-C18:1) transporter via facilitated diffusion (periplasm) | 2-Acyl-sn-glycero-3-phosphoglycerol (n-C18:1) [periplasm] → 2-Acyl-sn-glycero-3-phosphoglycerol (n-C18:1) [cytosol] | several | - | - | -
4HOXPACt2pp: 4 hydroxyphenylacetate transport in via proton symport periplasm | H+ [periplasm] + 4-Hydroxyphenylacetate [periplasm] → H+ [cytosol] + 4-Hydroxyphenylacetate [cytosol] | several | - | WP_082775618.1 | -
5DGLCNt2rpp: 5-Dehydro-D-gluconate transport via proton symport, reversible (periplasm) | 5-Dehydro-D-gluconate [periplasm] + H+ [periplasm] ⇌ 5-Dehydro-D-gluconate [cytosol] + H+ [cytosol] | several | - | WP_068495457.1 | -
ACt4pp: Na+/Acetate symport (periplasm) | Acetate [periplasm] + Sodium [periplasm] ⇌ Acetate [cytosol] + Sodium [cytosol] | several | - | WP_068493735.1 | -
ADEt2rpp: Adenine transport via proton symport (reversible) (periplasm) | Adenine [periplasm] + H+ [periplasm] ⇌ Adenine [cytosol] + H+ [cytosol] | several | - | WP_082805689.1 | -
AKGt2rpp: 2-oxoglutarate reversible transport via symport (periplasm) | 2-Oxoglutarate [periplasm] + H+ [periplasm] ⇌ 2-Oxoglutarate [cytosol] + H+ [cytosol] | several | - | WP_068495021.1 | -
ALAabcpp: L-alanine transport via ABC system (periplasm) | ATP [cytosol] + H2O [cytosol] + L-Alanine [periplasm] → ADP [cytosol] + L-Alanine [cytosol] + H+ [cytosol] + Phosphate [cytosol] | several | - | (WP_068478464.1 and WP_068478468.1 and WP_068478470.1 and WP_068493803.1 and WP_068493923.1) or (WP_068479387.1 and WP_068479389.1 and WP_068479471.1 and WP_082805772.1 and WP_082805773.1) | -
ALAt2pp: L-alanine transport in via proton symport (periplasm) | L-Alanine [periplasm] + H+ [periplasm] → L-Alanine [cytosol] + H+ [cytosol] | several | - | WP_068476321.1 | -
ALLTNt2rpp: Allantoin transport in via proton symport (periplasm) | Allantoin [periplasm] + H+ [periplasm] ⇌ Allantoin [cytosol] + H+ [cytosol] | several | - | WP_082775346.1 | -
ASO3t4pp: Arsenite transporter via sodium antiport (periplasm) | Arsenite [cytosol] + Sodium [periplasm] → Sodium [cytosol] + Arsenite [periplasm] | several | - | WP_068495216.1 | -
ASPt2pp: L-aspartate transport in via proton symport (periplasm) | L-Aspartate [periplasm] + H+ [periplasm] → L-Aspartate [cytosol] + H+ [cytosol] | several | - | WP_082775455.1 | -
BALAt2pp: Beta-alanine transport in via proton symport (periplasm) | Beta-Alanine [periplasm] + H+ [periplasm] → Beta-Alanine [cytosol] + H+ [cytosol] | several | - | WP_068476321.1 | -
CATECHOLtpp: Catechol transport via diffusion   periplasm | Catechol [periplasm] ⇌ Catechol [cytosol] | several | - | - | -
CELBpts: Cellobiose transport via PEPPyr PTS | Phosphoenolpyruvate [cytosol] + Cellobiose [extracellular space] → Pyruvate [cytosol] + 6pgg c [cytosol] | several | - | - | -
CRNDt2rpp: D-carnitine outward transport (H+ antiport) | D-Carnitine [periplasm] + H+ [periplasm] ⇌ D-Carnitine [cytosol] + H+ [cytosol] | several | - | WP_082805579.1 | -
CRNt2rpp: L-carnitine outward transport (H+ antiport) | L-Carnitine [periplasm] + H+ [periplasm] ⇌ L-Carnitine [cytosol] + H+ [cytosol] | several | - | WP_082805579.1 | -
CTBTabcpp: Crotonobetaine transport via ABC system (periplasm) | ATP [cytosol] + H2O [cytosol] + Crotonobetaine [periplasm] → ADP [cytosol] + Crotonobetaine [cytosol] + H+ [cytosol] + Phosphate [cytosol] | several | - | - | -
CTBTt2rpp: Cronobetaine outward transport (H+ antiport) | Crotonobetaine [periplasm] + H+ [periplasm] ⇌ Crotonobetaine [cytosol] + H+ [cytosol] | several | - | WP_082805579.1 | -
CUabcpp: Copper transport via ABC system (periplasm) | ATP [cytosol] + H2O [cytosol] + Cu2+ [periplasm] → ADP [cytosol] + Cu2+ [cytosol] + H+ [cytosol] + Phosphate [cytosol] | several | 3.6.3.4 | WP_068492973.1 and WP_068494867.1 and WP_082775461.1 | -
DALAt2pp: D-alanine transport in via proton symport (periplasm) | D-Alanine [periplasm] + H+ [periplasm] → D-Alanine [cytosol] + H+ [cytosol] | several | - | WP_068476321.1 | -
D_LACt2pp: D-lactate transport via proton symport (periplasm) | H+ [periplasm] + D-Lactate [periplasm] ⇌ H+ [cytosol] + D-Lactate [cytosol] | several | - | WP_068476753.1 | -
DSERt2pp: D-serine transport in via proton symport (periplasm) | H+ [periplasm] + D-Serine [periplasm] → H+ [cytosol] + D-Serine [cytosol] | several | - | WP_068476321.1 | -
FE3Gabcpp: Iron (III) transport via ABC system (GTP) (periplasm) | GTP [cytosol] + H2O [cytosol] + Fe3+ [periplasm] → Fe3+ [cytosol] + GDP [cytosol] + H+ [cytosol] + Phosphate [cytosol] | several | - | WP_068480334.1 | -
FEENTERtpp: Enterochelin transport (secretion) | Enterochelin [cytosol] + H+ [periplasm] → H+ [cytosol] + Enterochelin [periplasm] | several | - | WP_068483397.1 | -
GALt2pp: D-galactose transport in via proton symport (periplasm) | D-Galactose [periplasm] + H+ [periplasm] → D-Galactose [cytosol] + H+ [cytosol] | several | - | WP_068494328.1 or WP_068495146.1 | -
GLCNt2rpp: D-gluconate transport via proton symport, reversible (periplasm) | D-Gluconate [periplasm] + H+ [periplasm] ⇌ D-Gluconate [cytosol] + H+ [cytosol] | several | - | WP_068495457.1 | -
GLCt2pp: D-glucose transport in via proton symport (periplasm) | D-Glucose [periplasm] + H+ [periplasm] → D-Glucose [cytosol] + H+ [cytosol] | several | - | WP_068494328.1 or WP_068495146.1 | -
GLCURt2rpp: D-glucuronate transport via proton symport, reversible (periplasm) | D-Glucuronate [periplasm] + H+ [periplasm] ⇌ D-Glucuronate [cytosol] + H+ [cytosol] | several | - | WP_068493357.1 | -
GLNabcpp: L-glutamine transport via ABC system (periplasm) | ATP [cytosol] + H2O [cytosol] + L-Glutamine [periplasm] → ADP [cytosol] + L-Glutamine [cytosol] + H+ [cytosol] + Phosphate [cytosol] | several | 3.6.3.21 | (WP_068477655.1 and WP_082775189.1) or (WP_068478464.1 and WP_068478468.1 and WP_068478470.1 and WP_068493803.1 and WP_068493923.1) | -
GLUt2rpp: L-glutamate transport via proton symport, reversible (periplasm) | L-Glutamate [periplasm] + H+ [periplasm] ⇌ L-Glutamate [cytosol] + H+ [cytosol] | several | - | WP_082775455.1 | -
GLUABUTt7pp: 4-aminobutyrate/glutamate antiport (periplasm) | 4-Aminobutanoate [cytosol] + L-Glutamate [periplasm] ⇌ L-Glutamate [cytosol] + 4-Aminobutanoate [periplasm] | several | - | - | -
ABUTt2pp: 4-aminobutyrate transport in via proton symport (periplasm) | 4-Aminobutanoate [periplasm] + H+ [periplasm] → 4-Aminobutanoate [cytosol] + H+ [cytosol] | several | - | WP_068495272.1 or WP_082805675.1 or WP_082805732.1 | -
GLYBt2pp: Glycine betaine transport via proton symport (periplasm) | Glycine betaine [periplasm] + H+ [periplasm] → Glycine betaine [cytosol] + H+ [cytosol] | several | - | WP_082805579.1 | -
GLYC3Pt6pp: Glycerol-3-phosphate : phosphate antiporter (periplasm) | Phosphate [cytosol] + Glycerol 3-phosphate [periplasm] → Glycerol 3-phosphate [cytosol] + Phosphate [periplasm] | several | - | - | -
GLYCLTt2rpp: Glycolate transport via proton symport, reversible (periplasm) | Glycolate [periplasm] + H+ [periplasm] ⇌ Glycolate [cytosol] + H+ [cytosol] | several | - | WP_068476753.1 | -
GLYCLTt4pp: Glycolate transport via sodium symport (periplasm) | Glycolate [periplasm] + Sodium [periplasm] → Glycolate [cytosol] + Sodium [cytosol] | several | - | WP_068493735.1 | -
GLYCtpp: Glycerol transport via channel (periplasm) | Glycerol [cytosol] ⇌ Glycerol [periplasm] | several | - | none (spontaneous) | -
GLYt2pp: Glycine transport in via proton symport (periplasm) | Glycine [periplasm] + H+ [periplasm] → Glycine [cytosol] + H+ [cytosol] | several | - | WP_068476321.1 | -
GTHRDabcpp: Reduced glutathione via ABC system (periplasm) | ATP [cytosol] + H2O [cytosol] + Reduced glutathione [periplasm] → ADP [cytosol] + Reduced glutathione [cytosol] + H+ [cytosol] + Phosphate [cytosol] | several | - | (WP_068478226.1 and WP_068478228.1 and WP_068494574.1 and WP_082805582.1) or (WP_068478226.1 and WP_068483787.1 and WP_068494574.1 and WP_082805582.1) | -
H2Otpp: H2O transport via diffusion (periplasm) | H2O [periplasm] ⇌ H2O [cytosol] | several | - | none (spontaneous) | -
HEXt2rpp: Hexanoate transport via proton symport, reversible (periplasm) | H+ [periplasm] + Hexanoate (n-C6:0) [periplasm] ⇌ H+ [cytosol] + Hexanoate (n-C6:0) [cytosol] | several | - | - | -
HISabcpp: L-histidine transport via ABC system (periplasm) | ATP [cytosol] + H2O [cytosol] + L-Histidine [periplasm] → ADP [cytosol] + H+ [cytosol] + L-Histidine [cytosol] + Phosphate [cytosol] | several | 3.6.3.21 | (WP_068477655.1 and WP_082775189.1) or (WP_068478464.1 and WP_068478468.1 and WP_068478470.1 and WP_068493803.1 and WP_068493923.1) | -
IDONt2rpp: L-idonate transport via proton symport, reversible (periplasm) | H+ [periplasm] + L-Idonate [periplasm] ⇌ H+ [cytosol] + L-Idonate [cytosol] | several | 3.6.3 | WP_068495457.1 | -
ILEabcpp: L-isoleucine transport via ABC system (periplasm) | ATP [cytosol] + H2O [cytosol] + L-Isoleucine [periplasm] → ADP [cytosol] + H+ [cytosol] + L-Isoleucine [cytosol] + Phosphate [cytosol] | several | - | WP_068479387.1 and WP_068479389.1 and WP_068479471.1 and WP_082805772.1 and WP_082805773.1 | -
LCTSt3ipp: Lactose transport via proton aniport (periplasm) | Lactose [cytosol] + H+ [periplasm] → H+ [cytosol] + Lactose [periplasm] | several | - | WP_068494440.1 or WP_082775292.1 | -
LEUabcpp: L-leucine transport via ABC system (periplasm) | ATP [cytosol] + H2O [cytosol] + L-Leucine [periplasm] → ADP [cytosol] + H+ [cytosol] + L-Leucine [cytosol] + Phosphate [cytosol] | several | - | (WP_068478464.1 and WP_068478468.1 and WP_068478470.1 and WP_068493803.1 and WP_068493923.1) or (WP_068479387.1 and WP_068479389.1 and WP_068479471.1 and WP_082805772.1 and WP_082805773.1) | -
L_LACt2rpp: L-lactate reversible transport via proton symport (periplasm) | H+ [periplasm] + L-Lactate [periplasm] ⇌ H+ [cytosol] + L-Lactate [cytosol] | several | - | WP_068476753.1 | -
MNt2pp: Manganese (Mn+2) transport in via proton symport (periplasm) | H+ [periplasm] + Mn2+ [periplasm] → H+ [cytosol] + Mn2+ [cytosol] | several | - | WP_082775484.1 or (WP_068483307.1 and WP_068483310.1 and WP_068483412.1) | -
PACt3: Phenylacetic acid transport via sodium symport MSF | Sodium [periplasm] + Phenylacetic acid [periplasm] ⇌ Sodium [cytosol] + Phenylacetic acid [cytosol] | several | - | - | -
PE120abcpp: Phosphatidylethanolamine transport via ABC system (n-C12:0, periplasm) | ATP [cytosol] + H2O [cytosol] + Phosphatidylethanolamine (didodecanoyl, n-C12:0) [cytosol] → ADP [cytosol] + H+ [cytosol] + Phosphate [cytosol] + Phosphatidylethanolamine (didodecanoyl, n-C12:0) [periplasm] | several | - | WP_068480664.1 or WP_068492914.1 or WP_068494398.1 or WP_082775007.1 | -
PE140abcpp: Phosphatidylethanolamine transport via ABC system (n-C14:0, periplasm) | ATP [cytosol] + H2O [cytosol] + Phosphatidylethanolamine (ditetradecanoyl, n-C14:0) [cytosol] → ADP [cytosol] + H+ [cytosol] + Phosphate [cytosol] + Phosphatidylethanolamine (ditetradecanoyl, n-C14:0) [periplasm] | several | - | WP_068492914.1 or WP_068494398.1 or WP_082775007.1 | -
PE141abcpp: Phosphatidylethanolamine transport via ABC system (n-C14:1, periplasm) | ATP [cytosol] + H2O [cytosol] + Phosphatidylethanolamine (ditetradec-7-enoyl, n-C14:1) [cytosol] → ADP [cytosol] + H+ [cytosol] + Phosphate [cytosol] + Phosphatidylethanolamine (ditetradec-7-enoyl, n-C14:1) [periplasm] | several | - | WP_068492914.1 or WP_068494398.1 or WP_082775007.1 | -
PE160abcpp: Phosphatidylethanolamine transport via ABC system (n-C16:0, periplasm) | ATP [cytosol] + H2O [cytosol] + Phosphatidylethanolamine (dihexadecanoyl, n-C16:0) [cytosol] → ADP [cytosol] + H+ [cytosol] + Phosphate [cytosol] + Phosphatidylethanolamine (dihexadecanoyl, n-C16:0) [periplasm] | several | - | WP_068480664.1 or WP_068492914.1 or WP_068494398.1 or WP_082775007.1 | -
PE161abcpp: Phosphatidylethanolamine transport via ABC system (n-C16:1, periplasm) | ATP [cytosol] + H2O [cytosol] + Phosphatidylethanolamine (dihexadec-9enoyl, n-C16:1) [cytosol] → ADP [cytosol] + H+ [cytosol] + Phosphate [cytosol] + Phosphatidylethanolamine (dihexadec-9enoyl, n-C16:1) [periplasm] | several | - | WP_068480664.1 or WP_068492914.1 or WP_068494398.1 or WP_082775007.1 | -
PE180abcpp: Phosphatidylethanolamine transport via ABC system (n-C18:0, periplasm) | ATP [cytosol] + H2O [cytosol] + Phosphatidylethanolamine (dioctadecanoyl, n-C18:0) [cytosol] → ADP [cytosol] + H+ [cytosol] + Phosphate [cytosol] + Phosphatidylethanolamine (dioctadecanoyl, n-C18:0) [periplasm] | several | - | WP_068480664.1 or WP_068492914.1 or WP_068494398.1 or WP_082775007.1 | -
PE181abcpp: Phosphatidylethanolamine transport via ABC system (n-C18:1, periplasm) | ATP [cytosol] + H2O [cytosol] + Phosphatidylethanolamine (dioctadec-11-enoyl, n-C18:1) [cytosol] → ADP [cytosol] + H+ [cytosol] + Phosphate [cytosol] + Phosphatidylethanolamine (dioctadec-11-enoyl, n-C18:1) [periplasm] | several | - | WP_068480664.1 or WP_068492914.1 or WP_068494398.1 or WP_082775007.1 | -
PG120abcpp: Phosphatidylglycerol transport via ABC system (n-C12:0, periplasm) | ATP [cytosol] + H2O [cytosol] + Phosphatidylglycerol (didodecanoyl, n-C12:0) [cytosol] → ADP [cytosol] + H+ [cytosol] + Phosphate [cytosol] + Phosphatidylglycerol (didodecanoyl, n-C12:0) [periplasm] | several | - | WP_068492914.1 or WP_068494398.1 or WP_082775007.1 | -
PG140abcpp: Phosphatidylglycerol transport via ABC system (n-C14:0, periplasm) | ATP [cytosol] + H2O [cytosol] + Phosphatidylglycerol (ditetradecanoyl, n-C14:0) [cytosol] → ADP [cytosol] + H+ [cytosol] + Phosphate [cytosol] + Phosphatidylglycerol (ditetradecanoyl, n-C14:0) [periplasm] | several | - | WP_068492914.1 or WP_068494398.1 or WP_082775007.1 | -
PG141abcpp: Phosphatidylglycerol transport via ABC system (n-C14:1, periplasm) | ATP [cytosol] + H2O [cytosol] + Phosphatidylglycerol (ditetradec-7-enoyl, n-C14:1) [cytosol] → ADP [cytosol] + H+ [cytosol] + Phosphate [cytosol] + Phosphatidylglycerol (ditetradec-7-enoyl, n-C14:1) [periplasm] | several | - | WP_068492914.1 or WP_068494398.1 or WP_082775007.1 | -
PG160abcpp: Phosphatidylglycerol transport via ABC system (n-C16:0, periplasm) | ATP [cytosol] + H2O [cytosol] + Phosphatidylglycerol (dihexadecanoyl, n-C16:0) [cytosol] → ADP [cytosol] + H+ [cytosol] + Phosphate [cytosol] + Phosphatidylglycerol (dihexadecanoyl, n-C16:0) [periplasm] | several | - | WP_068492914.1 or WP_068494398.1 or WP_082775007.1 | -
PG161abcpp: Phosphatidylglycerol transport via ABC system (n-C16:1, periplasm) | ATP [cytosol] + H2O [cytosol] + Phosphatidylglycerol (dihexadec-9-enoyl, n-C16:1) [cytosol] → ADP [cytosol] + H+ [cytosol] + Phosphate [cytosol] + Phosphatidylglycerol (dihexadec-9-enoyl, n-C16:1) [periplasm] | several | - | WP_068492914.1 or WP_068494398.1 or WP_082775007.1 | -
PG180abcpp: Phosphatidylglycerol transport via ABC system (n-C18:0, periplasm) | ATP [cytosol] + H2O [cytosol] + Phosphatidylglycerol (dioctadecanoyl, n-C18:0) [cytosol] → ADP [cytosol] + H+ [cytosol] + Phosphate [cytosol] + Phosphatidylglycerol (dioctadecanoyl, n-C18:0) [periplasm] | several | - | WP_068492914.1 or WP_068494398.1 or WP_082775007.1 | -
PG181abcpp: Phosphatidylglycerol transport via ABC system (n-C18:1, periplasm) | ATP [cytosol] + H2O [cytosol] + Phosphatidylglycerol (dioctadec-11-enoyl, n-C18:1) [cytosol] → ADP [cytosol] + H+ [cytosol] + Phosphate [cytosol] + Phosphatidylglycerol (dioctadec-11-enoyl, n-C18:1) [periplasm] | several | - | WP_068492914.1 or WP_068494398.1 or WP_082775007.1 | -
PGP160abcpp: Phosphatidylglycerophosphate transport via ABC system (n-C16:0, periplasm) | ATP [cytosol] + H2O [cytosol] + Phosphatidylglycerophosphate (dihexadecanoyl, n-C16:0) [cytosol] → ADP [cytosol] + H+ [cytosol] + Phosphate [cytosol] + Phosphatidylglycerophosphate (dihexadecanoyl, n-C16:0) [periplasm] | several | - | WP_068480664.1 or WP_068492914.1 or WP_068494398.1 or WP_082775007.1 | -
PHEMEabcpp: Protoheme transport via ABC system (periplasm) | ATP [cytosol] + H2O [cytosol] + Protoheme [cytosol] → ADP [cytosol] + H+ [cytosol] + Phosphate [cytosol] + Protoheme [periplasm] | several | 3.6.3.41 | - | -
PPAt4pp: Na+/Propionate symporter (periplasm) | Sodium [periplasm] + Propionate (n-C3:0) [periplasm] → Sodium [cytosol] + Propionate (n-C3:0) [cytosol] | several | - | WP_068479437.1 | -
PROabcpp: L-proline transport via ABC system (periplasm) | ATP [cytosol] + H2O [cytosol] + L-Proline [periplasm] → ADP [cytosol] + H+ [cytosol] + Phosphate [cytosol] + L-Proline [cytosol] | several | - | WP_068478464.1 and WP_068478468.1 and WP_068478470.1 and WP_068493803.1 and WP_068493923.1 | -
PROt2rpp: L-proline reversible transport via proton symport (periplasm) | H+ [periplasm] + L-Proline [periplasm] ⇌ H+ [cytosol] + L-Proline [cytosol] | several | - | WP_082805579.1 or WP_082805813.1 | -
PROt4pp: Na+/Proline-L symporter (periplasm) | Sodium [periplasm] + L-Proline [periplasm] → Sodium [cytosol] + L-Proline [cytosol] | several | - | WP_068479437.1 | -
PTRCabcpp: Putrescine transport via ABC system (periplasm) | ATP [cytosol] + H2O [cytosol] + Putrescine [periplasm] → ADP [cytosol] + H+ [cytosol] + Phosphate [cytosol] + Putrescine [cytosol] | several | 3.6.3.31 | WP_068495324.1 and WP_068495326.1 and WP_082775134.1 and WP_082805835.1 | -
RIBabcpp: D-ribose transport via ABC system (periplasm) | ATP [cytosol] + H2O [cytosol] + D-Ribose [periplasm] → ADP [cytosol] + H+ [cytosol] + Phosphate [cytosol] + D-Ribose [cytosol] | several | 3.6.3.17 | WP_068476547.1 | -
SALCHS4abcpp: Salmochelin S4 transport via ABC system periplasm | ATP [cytosol] + H2O [cytosol] + Salmochelin-S4 [cytosol] → ADP [cytosol] + H+ [cytosol] + Phosphate [cytosol] + Salmochelin-S4 [periplasm] | several | - | WP_068493136.1 | -
SKMt2pp: Shikimate transport in via proton symport (periplasm) | H+ [periplasm] + Shikimate [periplasm] → H+ [cytosol] + Shikimate [cytosol] | several | - | WP_068476824.1 or WP_068477112.1 | -
URAt2pp: Uracil transport in via proton symport (periplasm) | H+ [periplasm] + Uracil [periplasm] → H+ [cytosol] + Uracil [cytosol] | several | - | WP_068494084.1 | -
VALabcpp: L-valine transport via ABC system (periplasm) | ATP [cytosol] + H2O [cytosol] + L-Valine [periplasm] → ADP [cytosol] + H+ [cytosol] + Phosphate [cytosol] + L-Valine [cytosol] | several | - | WP_068479387.1 and WP_068479389.1 and WP_068479471.1 and WP_082805772.1 and WP_082805773.1 | -
ARBt2rpp: L-arabinose transport via proton symport (periplasm) | L-Arabinose [periplasm] + H+ [periplasm] ⇌ L-Arabinose [cytosol] + H+ [cytosol] | several | - | WP_068495146.1 | -
ARBt3ipp: L-arabinose transport via proton antiport (periplasm) | L-Arabinose [cytosol] + H+ [periplasm] → H+ [cytosol] + L-Arabinose [periplasm] | several | - | WP_068494440.1 or WP_082775292.1 | -
ARGabcpp: L-arginine transport via ABC system (periplasm) | ATP [cytosol] + H2O [cytosol] + L-Arginine [periplasm] → ADP [cytosol] + L-Arginine [cytosol] + H+ [cytosol] + Phosphate [cytosol] | several | 3.6.3.21 | WP_068477655.1 and WP_082775189.1 | -
ARGt3pp: L-arginine transport out via proton antiport (cytoplasm to periplasm) | L-Arginine [cytosol] + H+ [periplasm] → H+ [cytosol] + L-Arginine [periplasm] | several | - | WP_068495207.1 | -
ASO4rt2rpp: Arsenate reversible transport via symport (periplasm) | H+ [periplasm] + Arsenate [periplasm] ⇌ Arsenate [cytosol] + H+ [cytosol] | several | - | - | -
ASO4t4pp: Arsenate transporter via sodium antiport (periplasm) | Arsenate [cytosol] + Sodium [periplasm] → Sodium [cytosol] + Arsenate [periplasm] | several | - | WP_068495216.1 | -
CYSabcpp: L-cysteine uptake via ABC system (periplasm) | ATP [cytosol] + H2O [cytosol] + L-Cysteine [periplasm] → ADP [cytosol] + L-Cysteine [cytosol] + H+ [cytosol] + Phosphate [cytosol] | several | 3.6.3.21 | WP_068477655.1 and WP_068495246.1 and WP_082805830.1 | -
CYStpp: L-cysteine export via facilitated transport | L-Cysteine [cytosol] → L-Cysteine [periplasm] | several | - | WP_068493162.1 | -
DARBt2rpp: D-arabinose transport via proton symport (periplasm) | H+ [periplasm] + D Arabinose [periplasm] → H+ [cytosol] + D Arabinose [cytosol] | several | - | WP_068495146.1 | -
DARBt3ipp: D-arabinose transport via proton antiport (periplasm) | H+ [periplasm] + D Arabinose [cytosol] → H+ [cytosol] + D Arabinose [periplasm] | several | - | WP_068495293.1 or WP_082775292.1 | -
LYSabcpp: L-lysine transport via ABC system (periplasm) | ATP [cytosol] + H2O [cytosol] + L-Lysine [periplasm] → ADP [cytosol] + H+ [cytosol] + L-Lysine [cytosol] + Phosphate [cytosol] | several | 3.6.3.21 | WP_068477655.1 and WP_082775189.1 | -
LYSt3pp: L-lysine transport out via proton antiport (cytoplasm to periplasm) | L-Lysine [cytosol] + H+ [periplasm] → H+ [cytosol] + L-Lysine [periplasm] | several | - | WP_068493779.1 or WP_068495207.1 | -
MELIBt2pp: Melibiose transport in via symport (periplasm) | H+ [periplasm] + Melibiose [periplasm] → H+ [cytosol] + Melibiose [cytosol] | several | - | - | -
MELIBt3ipp: Melibiose transport in via antiport (periplasm) | Melibiose [cytosol] + H+ [periplasm] → H+ [cytosol] + Melibiose [periplasm] | several | - | WP_068494440.1 or WP_082775292.1 | -
SPMDabcpp: Spermidine transport via ABC system (periplasm) | ATP [cytosol] + H2O [cytosol] + Spermidine [periplasm] → ADP [cytosol] + H+ [cytosol] + Phosphate [cytosol] + Spermidine [cytosol] | several | 3.6.3.31 | WP_068495324.1 and WP_068495326.1 and WP_082775134.1 and WP_082805835.1 | -
SPMDt3pp: Spermidine transport out via proton antiport (periplasm) | Spermidine [cytosol] + H+ [periplasm] → H+ [cytosol] + Spermidine [periplasm] | several | - | - | -
THRabcpp: L-threonine transport via ABC system (periplasm) | ATP [cytosol] + H2O [cytosol] + L-Threonine [periplasm] → ADP [cytosol] + H+ [cytosol] + Phosphate [cytosol] + L-Threonine [cytosol] | several | - | WP_068479387.1 and WP_068479389.1 and WP_068479471.1 and WP_082805772.1 and WP_082805773.1 | -
THRt2pp: L-threonine efflux transport via proton antiport (periplasm) | L-Threonine [cytosol] + H+ [periplasm] → H+ [cytosol] + L-Threonine [periplasm] | several | - | WP_068484283.1 or WP_068493581.1 | -

Genes: WP_082775618.1, WP_068495457.1, WP_068495272.1, WP_082805675.1, WP_082805732.1, WP_068493735.1, WP_082805689.1, WP_068495021.1, WP_068478464.1, WP_068478468.1, WP_068478470.1, WP_068493803.1, WP_068493923.1, WP_068479387.1, WP_068479389.1, WP_068479471.1, WP_082805772.1, WP_082805773.1, WP_068476321.1, WP_082775346.1, WP_068495146.1, WP_068494440.1, WP_082775292.1, WP_068477655.1, WP_082775189.1, WP_068495207.1, WP_068495216.1, WP_082775455.1, WP_082805579.1, WP_068492973.1, WP_068494867.1, WP_082775461.1, WP_068495246.1, WP_082805830.1, WP_068493162.1, WP_068495293.1, WP_068476753.1, WP_068480334.1, WP_068483397.1, WP_068494328.1, WP_068493357.1, WP_068478226.1, WP_068478228.1, WP_068494574.1, WP_082805582.1, WP_068483787.1, WP_068493779.1, WP_082775484.1, WP_068483307.1, WP_068483310.1, WP_068483412.1, WP_068480664.1, WP_068492914.1, WP_068494398.1, WP_082775007.1, WP_068479437.1, WP_082805813.1, WP_068495324.1, WP_068495326.1, WP_082775134.1, WP_082805835.1, WP_068476547.1, WP_068493136.1, WP_068476824.1, WP_068477112.1, WP_068484283.1, WP_068493581.1, WP_068494084.1